# Protein biosynthesis > translation elongation

Organism: Vanilla planifolia
Source: MapMan bin assignment (PLAZA 5.0)

Protein biosynthesis > translation elongation > eEF1 aminoacyl-tRNA binding factor activity (10):
HPP92_001658 HPP92_010219 HPP92_012054 HPP92_012423 HPP92_012424 HPP92_013083 HPP92_013894 HPP92_016809 HPP92_016816 HPP92_020408

Protein biosynthesis > translation elongation > eEF2 mRNA-translocation factor activity (9):
HPP92_021890, HPP92_026026, HPP92_008715, HPP92_015642, HPP92_012832, HPP92_007603, HPP92_027733, HPP92_014753, HPP92_016731

Protein biosynthesis > translation elongation > eEF5 poly-P/G elongation factor activity (15):
HPP92_001732, HPP92_007745, HPP92_007825, HPP92_010148, HPP92_011031, HPP92_012506, HPP92_014241, HPP92_014582, HPP92_015888, HPP92_015896, HPP92_016017, HPP92_016037, HPP92_016636, HPP92_018456, HPP92_026502

Identifier: 17.5
Parent bin: Protein biosynthesis
Child terms with annotated genes: Protein biosynthesis > translation elongation > eEF1 aminoacyl-tRNA binding factor activity (10); Protein biosynthesis > translation elongation > eEF2 mRNA-translocation factor activity (9); Protein biosynthesis > translation elongation > eEF5 poly-P/G elongation factor activity (15)
